A KEGG organism pathway
Organism: Alcaligenes sp. NLF5-7 (Prokaryotes > Bacteria > Betaproteobacteria > Alcaligenes)
Derived from the reference map by orthology, which does not show that the pathway is active here.
Only part of this genome's gene assignments is listed here.

[Genes]
- gspD (MID00_12635): general secretion pathway protein D [K02453]
- gspE (MID00_12640): general secretion pathway protein E [K02454; EC 7.4.2.8]
- gspF (MID00_12645): general secretion pathway protein F [K02455]
- gspG (MID00_12595): general secretion pathway protein G [K02456]
- gspI (MID00_12605): general secretion pathway protein I [K02458]
- gspK (MID00_12615): general secretion pathway protein K [K02460]
- secA (MID00_03435): preprotein translocase subunit SecA [K03070; EC 7.4.2.8]
- secB (MID00_10240): preprotein translocase subunit SecB [K03071]
- secE (MID00_08165): preprotein translocase subunit SecE [K03073]
- secF (MID00_03900): preprotein translocase subunit SecF [K03074]
- secG (MID00_13975): preprotein translocase subunit SecG [K03075]
- secY (MID00_08505): preprotein translocase subunit SecY [K03076]
- ffh (MID00_05305): signal recognition particle subunit SRP54 [K03106; EC 3.6.5.4]
- ftsY (MID00_11970): fused signal recognition particle receptor [K03110]
- tatA (MID00_09365): sec-independent protein translocase protein TatA [K03116]
- tatB (MID00_09360): sec-independent protein translocase protein TatB [K03117]
- tatC (MID00_09355): sec-independent protein translocase protein TatC [K03118]
- yajC (MID00_03890): preprotein translocase subunit YajC [K03210]
- yidC (MID00_07995): YidC/Oxa1 family membrane protein insertase [K03217]
- tssM (MID00_09575): type VI secretion system protein ImpL [K11891]
- vgrG (MID00_09485): type VI secretion system secreted protein VgrG [K11904]
- tssJ (MID00_09560): type VI secretion system protein VasD [K11906]

Name of this pathway: Bacterial secretion system - Alcaligenes sp. NLF5-7
KEGG pathway alcn03070
Class: Environmental Information Processing > Membrane transport
